A KEGG organism pathway
Organism: Homoserinimonas hongtaonis (Prokaryotes > Bacteria > Actinomycetota > Homoserinimonas)
The steps and any description are KEGG's general ones. This genome's genes are matched to them by orthology.

## Interactions and regulation (reference wiring, genes placed by orthology)
- Orthophosphate is linked to C2138_01585 [senX3] (relation type not given).
- C2138_01585 [senX3] activates C2138_01590 [regX3] by phosphorylation.
- C2138_01590 [regX3] induces expression of C2138_01520 [pstS]/C2138_01525 [pstS] and C2138_01585 [senX3].
- C2138_06185 [desK] activates C2138_06190 [desR] by phosphorylation.
- C2138_03100 [mtrB] activates C2138_03095 [mtrA] by phosphorylation.
- C2138_03095 [mtrA] induces expression of C2138_00005 [dnaA].

## Genes
- C2138_01585: two-component sensor histidine kinase [K07768; EC 2.7.13.3]
- C2138_01590: DNA-binding response regulator [K07776]
- C2138_01520: phosphate ABC transporter substrate-binding protein PstS [K02040]
- C2138_01525: phosphate ABC transporter substrate-binding protein PstS [K02040]
- C2138_13270: flagellin [K02406]
- C2138_13275: flagellar biosynthesis protein FliA [K02405]
- C2138_13190: motility protein A [K02556]
- C2138_12195: transporter [K07793]
- C2138_12200: hypothetical protein [K07794]
- C2138_06440: heme A synthase [K02259; EC 1.17.99.9]
- C2138_03410: serine protease [K08372; EC 3.4.21.-]
- C2138_03100: two-component sensor histidine kinase [K07654; EC 2.7.13.3]
- C2138_03095: DNA-binding response regulator [K07670]
- C2138_00005: chromosomal replication initiator protein DnaA [K02313]
- C2138_00410: hypothetical protein [K07260; EC 3.4.17.14]
- C2138_12285: CoA ester lyase [K01644; EC 4.1.3.34]
- C2138_08095: CoA ester lyase [K01644; EC 4.1.3.34]
- C2138_13135: carbon storage regulator [K03563]
- C2138_06185: histidine kinase [K07778; EC 2.7.13.3]
- C2138_06190: DNA-binding response regulator [K07693]
- C2138_03615: pilus assembly protein CpaF [K02283; EC 7.4.2.8]
- C2138_02200: type II/type IV pathway secretion protein [K02283; EC 7.4.2.8]
- C2138_03620: type II secretion system protein F [K12510]
- C2138_02205: hypothetical protein [K12510]
- C2138_03625: pilus assembly protein [K12511]
- C2138_02795: glutamine synthetase [K01915; EC 6.3.1.2]
- glnA (C2138_07135): type I glutamate--ammonia ligase [K01915; EC 6.3.1.2]
- glnA (C2138_07145): type I glutamate--ammonia ligase [K01915; EC 6.3.1.2]
- C2138_07410: glutamine synthetase [K01915; EC 6.3.1.2]
- C2138_01180: acetyl-CoA C-acyltransferase [K00626; EC 2.3.1.9]
- C2138_04200: acetyl-CoA C-acyltransferase [K00626; EC 2.3.1.9]
- C2138_12815: acetyl-CoA C-acyltransferase [K00626; EC 2.3.1.9]
- C2138_11075: prepilin-type cleavage/methylation domain-containing protein [K02650]
- C2138_10250: hypothetical protein [K11354; EC 2.7.13.3]
- C2138_06545: cytochrome ubiquinol oxidase subunit I [K00425; EC 7.1.1.7]
- cydB (C2138_06540): cytochrome d ubiquinol oxidase subunit II [K00426; EC 7.1.1.7]
- C2138_13425: protein tyrosine phosphatase [K25307; EC 3.1.3.48]

Name of this pathway: Two-component system - Homoserinimonas hongtaonis
KEGG pathway salc02020
Class: Environmental Information Processing > Signal transduction
